Fatty acid biosynthesis in Solidesulfovibrio aerotolerans

Class: Lipid metabolism. Proteins placed by automatic annotation (unreviewed entries).

Member: enoyl-[acyl-carrier-protein] reductase (NADH) (EC 1.3.1.9). Genes: GTA51_13845 (A0A7C9MGF0)
  a 2,3-saturated acyl-[ACP] + NAD(+) = a (2E)-enoyl-[ACP] + NADH + H(+) [RHEA:10240]
Member: beta-ketoacyl-[acyl-carrier-protein] synthase III (EC 2.3.1.180). Genes: fabH (GTA51_17430, A0A7C9NLS7)
  malonyl-[ACP] + acetyl-CoA + H(+) = 3-oxobutanoyl-[ACP] + CO2 + CoA [RHEA:12080]
Member: 3-oxoacyl-[acyl-carrier-protein] reductase (EC 1.1.1.100). Genes: fabG (GTA51_17425, A0A7C9N759)
  a (3R)-hydroxyacyl-[ACP] + NADP(+) = a 3-oxoacyl-[ACP] + NADPH + H(+) [RHEA:17397]
Member: beta-ketoacyl-[acyl-carrier-protein] synthase I (EC 2.3.1.41); beta-ketoacyl-[acyl-carrier-protein] synthase II (EC 2.3.1.179). Genes: fabF (GTA51_17415, A0A7C9MMX4)
  a fatty acyl-[ACP] + malonyl-[ACP] + H(+) = a 3-oxoacyl-[ACP] + holo-[ACP] + CO2 [RHEA:22836]
  (9Z)-hexadecenoyl-[ACP] + malonyl-[ACP] + H(+) = 3-oxo-(11Z)-octadecenoyl-[ACP] + holo-[ACP] + CO2 [RHEA:55040]
Other members. Genes: acpP (GTA51_17420, A0A7C9MX06), acpP (GTA51_16910, A0A7C9NLG9)
